A KEGG organism pathway
Organism: Candidatus Paraimprobicoccus trichonymphae (Prokaryotes > Bacteria > Clostridia > Paraimprobicoccus)
Genes are placed on KEGG's reference pathway by orthology. The organism may not use every step.

Genes:
RsTaC01_0781: DNA mismatch repair protein MutS [K03555]
RsTaC01_0761: DNA mismatch repair endonuclease MutL [K03572]
RsTaC01_1068: ATP-dependent DNA helicase PcrA [K03657; EC 5.6.2.4]
RsTaC01_0595: single-stranded-DNA-specific exonuclease RecJ [K07462; EC 3.1.-.-]
RsTaC01_0444: single-stranded DNA-binding protein [K03111]
RsTaC01_0711: PolC-type DNA polymerase III [K03763; EC 2.7.7.7]
RsTaC01_0881: DNA polymerase III subunit beta [K02338; EC 2.7.7.7]
RsTaC01_1128: DNA polymerase III subunit gamma/tau [K02343; EC 2.7.7.7]
RsTaC01_0624: DNA polymerase III subunit delta [K02340; EC 2.7.7.7]
RsTaC01_0976: NAD-dependent DNA ligase LigA [K01972; EC 6.5.1.2]

The pathway described above: Mismatch repair - Candidatus Paraimprobicoccus trichonymphae
KEGG pathway ptrh03430
Class: Genetic Information Processing > Replication and repair

DNA mismatch repair (MMR) is a highly conserved biological pathway that plays a key role in maintaining genomic stability. MMR corrects DNA mismatches generated during DNA replication, thereby preventing mutations from becoming permanent in dividing cells. MMR also suppresses homologous recombination and was recently shown to play a role in DNA damage signaling. Defects in MMR are associated with genome-wide instability, predisposition to certain types of cancer including HNPCC, resistance to certain chemotherapeutic agents, and abnormalities in meiosis and sterility in mammalian systems. The Escherichia coli MMR pathway has been extensively studied and is well characterized. In E. coli, the mismatch-activated MutS-MutL-ATP complex licenses MutH to incise the nearest unmethylated GATC sequence. UvrD and an exonuclease generate a gap. This gap is filled by pol III and DNA ligase. The GATC sites are then methylated by Dam. Several human MMR proteins have been identified based on their homology to E. coli MMR proteins. These include human homologs of MutS and MutL. Although E. coli MutS and MutL proteins are homodimers, human MutS and MutL homologs are heterodimers. The role of hemimethylated dGATC sites as a signal for strand discrimination is not conserved from E. coli to human. Human MMR is presumed to be nick-directed in vivo, and is thought to discriminate daughter and template strands using a strand-specific nick.
